Organism: Ostreococcus lucimarinus
Source: MapMan bin assignment (Mercator4 X4, Ensembl Plants 39)

Genes assigned to this bin (1):
- OSTLU_43254 (hypothetical protein)

MapMan bin: External stimuli response > biotic stress > tobamovirus multiplication > TOM1 replication host factor
Identifier: 26.6.5.1
Parent bin: External stimuli response > biotic stress > tobamovirus multiplication
